N-acetylneuraminate degradation in Flavobacterium johnsoniae UW101

Class: Amino-sugar metabolism. Proteins placed by automatic annotation (unreviewed entries).

Sub-pathway: D-fructose 6-phosphate from N-acetylneuraminate
Step 5 of 5: glucosamine-6-phosphate deaminase (EC 3.5.99.6). Genes: nagB (Fjoh_4812, A5FAF3), nagB (Fjoh_4557, A5FB65)
  alpha-D-glucosamine 6-phosphate + H2O = beta-D-fructose 6-phosphate + NH4(+) [RHEA:12172]
